Glycerol degradation via glycerol kinase pathway in Halobacillus alkaliphilus

Class: Polyol metabolism. Proteins placed by automatic annotation (unreviewed entries).

Sub-pathway: sn-glycerol 3-phosphate from glycerol
Step 1 of 1: glycerol kinase (EC 2.7.1.30). Genes: glpK (SAMN05216353_105127, A0A1I2KNU3), glpK (SAMN05216353_11377, A0A1I2MPH7)
  glycerol + ATP = sn-glycerol 3-phosphate + ADP + H(+) [RHEA:21644]

Sub-pathway: glycerone phosphate from sn-glycerol 3-phosphate (anaerobic route)
Step 1 of 1: glycerol-3-phosphate dehydrogenase (EC 1.1.5.3). Genes: SAMN05216353_105128 (A0A1I2KUH0)
  a quinone + sn-glycerol 3-phosphate = dihydroxyacetone phosphate + a quinol [RHEA:18977]
